Proteasomal Pup-dependent pathway in Mycobacterium numidiamassiliense

Class: Protein degradation. Proteins placed by automatic annotation (unreviewed entries).

Other members. Genes: pup (MNAB215_4482, A0A2U3PES6), MNAB215_4481 (A0A2U3PET2), pafA (MNAB215_4489, A0A2U3PEV1)
